Organism: Pseudomonas japonica. Proteins placed by automatic annotation (unreviewed entries).

Sub-pathway: alpha-ribazole from 5,6-dimethylbenzimidazole
Step 1 of 2: nicotinate-nucleotide--dimethylbenzimidazole phosphoribosyltransferase (EC 2.4.2.21). Genes: cobT (SAMN05444352_115148, A0A239HK24)
  5,6-dimethylbenzimidazole + nicotinate beta-D-ribonucleotide = alpha-ribazole 5'-phosphate + nicotinate + H(+) [RHEA:11196]

Pathway: alpha-ribazole biosynthesis (nucleoside biosynthesis) in Pseudomonas japonica.
